# Nucleotide metabolism > pyrimidines > salvage pathway > uridine/cytidine kinase (UCK)

Organism: Chenopodium quinoa
Source: MapMan bin assignment (MapMan store resource 546)

Genes assigned to this bin (3):
- aur62017160-ra
- aur62018230-ra
- aur62037771-ra

Identifier: 6.2.2.1
Parent bin: Nucleotide metabolism > pyrimidines > salvage pathway
